AGORA2 Eubacterium yurii subsp margaretiae ATCC 43715: genome-scale metabolic model of Eubacterium yurii subsp margaretiae ATCC 43715 (version 2.01)
AGORA2 reconstructs the metabolism of human-associated microbes: drafts from KBase/ModelSEED refined with the DEMETER pipeline (Heinken et al. 2023, PMID 36658342).

The model has 923 reactions, 874 metabolites and 491 genes. Metabolites by compartment: cytosol 763, extracellular space 111.

Subsystems (reactions, genes):
- Exchange/demand reaction: 121, 100
- Transport, extracellular: 119, 71
- Glycerophospholipid metabolism: 100, 12
- Fatty acid synthesis: 79, 5
- Cell wall biosynthesis: 48, 17
- Nucleotide interconversion: 45, 26
- Vitamin B12 metabolism: 25, 14
- Valine, leucine, and isoleucine metabolism: 23, 17
- Butanoate metabolism: 21, 4
- Glycolysis/gluconeogenesis: 21, 19
- Pyrimidine synthesis: 21, 14
- Peptide metabolism: 18, 3
- Pentose phosphate pathway: 15, 11
- Folate metabolism: 14, 10
- Terpenoid backbone biosynthesis: 14, 7
- Pyruvate metabolism: 13, 14
- Methionine and cysteine metabolism: 13, 13
- Aminosugar metabolism: 12, 12
- Ubiquinone and other terpenoid-quinone biosynthesis: 12, 0
- Pyrimidine catabolism: 12, 5
- Vitamin B2 metabolism: 11, 11
- Glycine, serine, alanine, and threonine metabolism: 11, 14
- NAD metabolism: 11, 10
- Purine catabolism: 10, 14
- Arginine and proline metabolism: 9, 11
- CoA synthesis: 9, 6
- Purine synthesis: 9, 8
- Fatty acid oxidation: 8, 4
- Starch and sucrose metabolism: 7, 5
- Thiamine metabolism: 7, 9
- Citric acid cycle: 6, 1
- Glutathione metabolism: 5, 5
- Glutamate metabolism: 5, 5
- Phenylalanine metabolism: 5, 5
- Nucleotide salvage pathway: 4, 4
- Alanine and aspartate metabolism: 4, 5
- Cholesterol metabolism: 4, 3
- Propanoate metabolism: 4, 4
- Vitamin B6 metabolism: 3, 2
- Urea cycle: 3, 2
- Reactions with no subsystem: 3, 5
- Heme synthesis: 3, 3
- Lipopolysaccharide biosynthesis: 3, 3
- Fructose and mannose metabolism: 3, 3
- Galactose metabolism: 3, 4
- Histidine metabolism: 3, 5
- Tryptophan metabolism: 2, 4
- Biotin metabolism: 2, 2
- Lysine metabolism: 2, 2
- Nucleotide sugar metabolism: 2, 2
- Aminobenzoate degradation: 1, 2
- Pentose and glucuronate interconversions: 1, 1
- Beta-alanine metabolism: 1, 1
- Drug metabolism: 1, 1
- tRNA Charging: 1, 1
- Miscellaneous: 1, 0
- Biosynthesis of siderophore group nonribosomal peptides: 1, 1
- Unassigned: 1, 2
- Glyoxylate and dicarboxylate metabolism: 1, 1
- Oxidative phosphorylation: 1, 1
- Plant polysaccharide degradation: 1, 1
- Selenoamino acid metabolism: 1, 1
- ROS detoxification: 1, 1
- Others: 1, 1
- Sulfur metabolism: 1, 1
- Tyrosine metabolism: 1, 3